Fatty acid biosynthesis - Borrelia venezuelensis
KEGG pathway bvw00061
Organism: Borrelia venezuelensis (Prokaryotes > Bacteria > Spirochaetota > Borrelia)
Projected from a reference pathway through KEGG orthologs, so not all of it need apply to this organism.
Class: Metabolism > Lipid metabolism

[Reactions]
- Hexadecanoic acid => Palmitoyl-CoA. ATP + Hexadecanoic acid + CoA <=> AMP + Palmitoyl-CoA + Diphosphate (R01280, EC 6.2.1.3). Catalysed by long-chain-fatty-acid---CoA ligase: bvRMA01_000135, bvRMA01_000593.
- Long-chain fatty acid => Long-chain acyl-CoA. ATP + Long-chain fatty acid + CoA <=> AMP + Diphosphate + Long-chain acyl-CoA (R00390, EC 6.2.1.3). Catalysed by long-chain-fatty-acid---CoA ligase: bvRMA01_000135, bvRMA01_000593.

[Other genes on the map]
- acpP (bvRMA01_000709): acyl carrier protein [K02078]

[Modules complete in this genome]
- beta-Oxidation, acyl-CoA synthesis (M00086)
